A KEGG organism pathway
Organism: Actinia tenebrosa (Australian red waratah sea anemone) (Eukaryotes > Animals > other Eumetazoa > Cnidarians)
Derived from the reference map by orthology, which does not show that the pathway is active here.

[Reaction sequence 1]
1. L-Methionine => S-Adenosyl-L-methionine. Orthophosphate + Diphosphate + S-Adenosyl-L-methionine <=> ATP + L-Methionine + H2O (R00177, EC 2.5.1.6). Catalysed by S-adenosylmethionine synthetase: 116286874, 116303935, 116303936, 116307150.
2. S-Adenosyl-L-methionine => S-Adenosyl-L-homocysteine. S-Adenosyl-L-methionine + DNA cytosine <=> S-Adenosyl-L-homocysteine + 5-Methylcytosine in DNA (R04858, EC 2.1.1.37). Catalysed by DNA (cytosine-5)-methyltransferase 1: 116296182; DNA (cytosine-5)-methyltransferase 3: 116306918.
3. S-Adenosyl-L-homocysteine => L-Homocysteine. S-Adenosyl-L-homocysteine + H2O <=> Adenosine + L-Homocysteine (R00192, EC 3.13.2.1). Catalysed by adenosylhomocysteinase: 116289498, 116299112.
4. L-Serine + L-Homocysteine => L-Cystathionine. L-Serine + L-Homocysteine <=> L-Cystathionine + H2O (R01290, EC 4.2.1.22). Catalysed by cystathionine beta-synthase: 116305218.

[Reaction sequence 2 (genes listed for only part of it)]
1. L-Methionine => S-Adenosyl-L-methionine. Reaction R00177 (116286874, 116303935, 116303936, 116307150), as in step 1 of reaction sequence 1.
2. S-Adenosyl-L-methionine => S-Adenosylmethioninamine. S-Adenosyl-L-methionine + H+ <=> S-Adenosylmethioninamine + CO2 (R00178, EC 4.1.1.50). Catalysed by S-adenosylmethionine decarboxylase: 116300947.
3. S-Adenosylmethioninamine => 5'-Methylthioadenosine. Reaction R01920. No gene is listed for this step.
4. 5'-Methylthioadenosine => 5-Methylthio-D-ribose. Reaction R01401. No gene is listed for this step.
5. 5-Methylthio-D-ribose => S-Methyl-5-thio-D-ribose 1-phosphate. Reaction R04143. No gene is listed for this step.
  Alternative to steps 4-5: 5'-Methylthioadenosine => S-Methyl-5-thio-D-ribose 1-phosphate. 5'-Methylthioadenosine + Orthophosphate <=> Adenine + S-Methyl-5-thio-D-ribose 1-phosphate (R01402, EC 2.4.2.28). Catalysed by 5'-methylthioadenosine phosphorylase: 116299159; purine-nucleoside/S-methyl-5'-thioadenosine phosphorylase / adenosine deaminase: 116287254.
6. S-Methyl-5-thio-D-ribose 1-phosphate <=> S-Methyl-5-thio-D-ribulose 1-phosphate (R04420, EC 5.3.1.23). Catalysed by methylthioribose-1-phosphate isomerase: 116305503.
7. S-Methyl-5-thio-D-ribulose 1-phosphate => 2,3-Diketo-5-methylthiopentyl-1-phosphate. S-Methyl-5-thio-D-ribulose 1-phosphate <=> 2,3-Diketo-5-methylthiopentyl-1-phosphate + H2O (R07392, EC 4.2.1.109). Catalysed by methylthioribulose-1-phosphate dehydratase: 116286362.
8. 2,3-Diketo-5-methylthiopentyl-1-phosphate => 2-Hydroxy-3-keto-5-methylthiopentenyl-1-phosphate. Reaction R07393. No gene is listed for this step.
9. 2-Hydroxy-3-keto-5-methylthiopentenyl-1-phosphate => 1,2-Dihydroxy-5-(methylthio)pent-1-en-3-one. Reaction R07394. No gene is listed for this step.
  Alternative to steps 8-9: 2,3-Diketo-5-methylthiopentyl-1-phosphate => 1,2-Dihydroxy-5-(methylthio)pent-1-en-3-one. 2,3-Diketo-5-methylthiopentyl-1-phosphate + H2O <=> 1,2-Dihydroxy-5-(methylthio)pent-1-en-3-one + Orthophosphate (R07395, EC 3.1.3.77). Catalysed by enolase-phosphatase E1: 116294888.
10. 1,2-Dihydroxy-5-(methylthio)pent-1-en-3-one => 4-Methylthio-2-oxobutanoic acid. 1,2-Dihydroxy-5-(methylthio)pent-1-en-3-one + Oxygen <=> 4-Methylthio-2-oxobutanoic acid + Formate (R07364, EC 1.13.11.54). Catalysed by 1,2-dihydroxy-3-keto-5-methylthiopentene dioxygenase: 116304684.
11. 4-Methylthio-2-oxobutanoic acid => L-Methionine. 4-Methylthio-2-oxobutanoic acid + L-Glutamate <=> L-Methionine + 2-Oxoglutarate (R07396, EC 2.6.1.5). Catalysed by tyrosine aminotransferase: 116288334.

[Further reactions]
  L-Cystathionine => L-Homocysteine. L-Cystathionine + H2O <=> L-Homocysteine + Ammonia + Pyruvate (R01286, EC 4.4.1.13). Catalysed by kynurenine---oxoglutarate transaminase / cysteine-S-conjugate beta-lyase / glutamine---phenylpyruvate transaminase: 116293035.
  L-Homocysteine => L-Methionine. 5-Methyltetrahydrofolate + L-Homocysteine <=> Tetrahydrofolate + L-Methionine (R00946, EC 2.1.1.13). Catalysed by 5-methyltetrahydrofolate--homocysteine methyltransferase: 116301730.
  L-Cystathionine <=> L-Cysteine. L-Cystathionine + H2O <=> L-Cysteine + Ammonia + 2-Oxobutanoate (R01001, EC 4.4.1.1). Catalysed by cystathionine gamma-lyase: 116290948.
  O-Acetyl-L-serine + Hydrogen sulfide => L-Cysteine. O-Acetyl-L-serine + Hydrogen sulfide <=> L-Cysteine + Acetate (R00897, EC 2.5.1.47). Catalysed by cysteine synthase: 116306710.
  S-Adenosyl-L-methionine => S-Adenosyl-L-homocysteine. S-Adenosyl-L-methionine + Glycine <=> S-Adenosyl-L-homocysteine + Sarcosine (R00367, EC 2.1.1.20). Catalysed by glycine N-methyltransferase: 116294365.
  1,2-Dihydroxy-5-(methylthio)pent-1-en-3-one => 3-(Methylthio)propanoate. 1,2-Dihydroxy-5-(methylthio)pent-1-en-3-one + Oxygen <=> 3-(Methylthio)propanoate + Formate + CO (R07363, EC 1.13.11.53). Catalysed by 1,2-dihydroxy-3-keto-5-methylthiopentene dioxygenase: 116304684.
  L-Homocysteine => L-Methionine. Betaine + L-Homocysteine <=> N,N-Dimethylglycine + L-Methionine (R02821, EC 2.1.1.5). Catalysed by betaine-homocysteine S-methyltransferase: 116294619, 116295943, 116297504, 116297506, 116297515, 116301137.
  L-Homocysteine => L-Methionine. S-Methyl-L-methionine + L-Homocysteine <=> 2 L-Methionine (R11063, EC 2.1.1.10). Catalysed by homocysteine S-methyltransferase: 116304048.
  2-Oxobutanoate <=> (S)-2-Aminobutanoate. (S)-2-Aminobutanoate + 2-Oxoglutarate <=> 2-Oxobutanoate + L-Glutamate (R10991, EC 2.6.1.42). Catalysed by branched-chain amino acid aminotransferase: 116306378.
  (S)-2-Aminobutanoate => gamma-L-Glutamyl-L-2-aminobutyrate. ATP + L-Glutamate + (S)-2-Aminobutanoate <=> ADP + Orthophosphate + gamma-L-Glutamyl-L-2-aminobutyrate (R10993, EC 6.3.2.2). Catalysed by glutamate---cysteine ligase catalytic subunit: 116304386; glutamate---cysteine ligase regulatory subunit: 116294478, 116294479.
  gamma-L-Glutamyl-L-2-aminobutyrate => Ophthalmate. ATP + gamma-L-Glutamyl-L-2-aminobutyrate + Glycine <=> ADP + Orthophosphate + Ophthalmate (R10994, EC 6.3.2.3). Catalysed by glutathione synthase: 116303066, 116300109, 116301868.
  2-Oxobutanoate <=> (S)-2-Aminobutanoate. L-Alanine + 2-Oxobutanoate <=> Pyruvate + (S)-2-Aminobutanoate (R10992, EC 2.6.1.44). Catalysed by alanine-glyoxylate transaminase / (R)-3-amino-2-methylpropionate-pyruvate transaminase: 116306337.
  L-Cysteine <=> Pyruvate. L-Cysteine + H2O <=> Hydrogen sulfide + Pyruvate + Ammonia (R00782, EC 4.4.1.1, 4.4.1.13). Catalysed by kynurenine---oxoglutarate transaminase / cysteine-S-conjugate beta-lyase / glutamine---phenylpyruvate transaminase: 116293035; cystathionine gamma-lyase: 116290948.
  L-Cysteine => 3-Sulfino-L-alanine. L-Cysteine + Oxygen <=> 3-Sulfino-L-alanine (R00893, EC 1.13.11.20). Catalysed by cysteine dioxygenase: 116288182.
  3-Sulfino-L-alanine => 3-Sulfinylpyruvate. 3-Sulfino-L-alanine + 2-Oxoglutarate <=> 3-Sulfinylpyruvate + L-Glutamate (R02619, EC 2.6.1.1). Catalysed by aspartate aminotransferase, cytoplasmic: 116291719; aspartate aminotransferase, mitochondrial: 116288528.
  Mercaptopyruvate => Pyruvate. Mercaptopyruvate + Thioredoxin <=> Hydrogen sulfide + Pyruvate + Thioredoxin disulfide (R03105, EC 2.8.1.2). Catalysed by thiosulfate/3-mercaptopyruvate sulfurtransferase: 116288800, 116298952.
  L-Cysteine <=> Mercaptopyruvate. L-Cysteine + 2-Oxoglutarate <=> Mercaptopyruvate + Glutamate (R00896, EC 2.6.1.1). Catalysed by aspartate aminotransferase, cytoplasmic: 116291719; aspartate aminotransferase, mitochondrial: 116288528.
  L-Cysteate <=> 3-Sulfopyruvate. L-Cysteate + 2-Oxoglutarate <=> 3-Sulfopyruvate + L-Glutamate (R02433, EC 2.6.1.1). Catalysed by aspartate aminotransferase, cytoplasmic: 116291719; aspartate aminotransferase, mitochondrial: 116288528.
  D-Cysteine => Pyruvate. D-Cysteine + H2O <=> Hydrogen sulfide + Ammonia + Pyruvate (R01874, EC 4.4.1.15). Catalysed by D-cysteine desulfhydrase: 116286402, 116286403, 116286404.
  L-Cystine => Thiocysteine. L-Cystine + H2O <=> Pyruvate + Ammonia + Thiocysteine (R02408, EC 4.4.1.1, 4.4.1.13). Catalysed by kynurenine---oxoglutarate transaminase / cysteine-S-conjugate beta-lyase / glutamine---phenylpyruvate transaminase: 116293035; cystathionine gamma-lyase: 116290948.
  L-Serine => Dehydroalanine. L-Serine <=> Dehydroalanine + H2O (R00590, EC 4.3.1.17). Catalysed by L-serine/L-threonine ammonia-lyase: 116308047.
  O-Phospho-L-serine <=> 3-Phosphonooxypyruvate. O-Phospho-L-serine + 2-Oxoglutarate <=> 3-Phosphonooxypyruvate + L-Glutamate (R04173, EC 2.6.1.52). Catalysed by phosphoserine aminotransferase: 116288171.
  3-Phosphonooxypyruvate <=> 3-Phospho-D-glycerate. 3-Phospho-D-glycerate + NAD+ <=> 3-Phosphonooxypyruvate + NADH + H+ (R01513, EC 1.1.1.95). Catalysed by D-3-phosphoglycerate dehydrogenase / 2-oxoglutarate reductase: 116306782.
  O-Phospho-L-serine => L-Cysteine. O-Phospho-L-serine + Hydrogen sulfide <=> L-Cysteine + Orthophosphate (R07274, EC 2.5.1.47). Catalysed by cysteine synthase: 116306710.
  (2R)-3-Sulfolactate <=> 3-Sulfopyruvate. (2R)-3-Sulfolactate + NAD+ <=> 3-Sulfopyruvate + NADH + H+ (R07136, EC 1.1.1.37). Catalysed by malate dehydrogenase: 116288374; malate dehydrogenase: 116287870.

[Compounds on the reference map, across all species]
S-Adenosyl-L-methionine; S-Adenosyl-L-homocysteine; Pyruvate; L-Alanine; L-Aspartate; Glutathione; Sulfate; L-Serine; L-Methionine; Sulfite; L-Cysteine; 2-Oxobutanoate; L-Homocysteine; 5'-Methylthioadenosine; 3-Phospho-D-glycerate; L-Homoserine; Hydrogen sulfide; Methanethiol; L-Aspartate 4-semialdehyde; L-Cystine; L-Cysteate; 3-Sulfino-L-alanine; D-Cysteine; Mercaptopyruvate; O-Acetyl-L-serine; O-Phospho-L-serine; O-Acetyl-L-homoserine; O-Phospho-L-homoserine; O-Succinyl-L-homoserine; S-Adenosylmethioninamine; 4-Methylthio-2-oxobutanoic acid; 1-Aminocyclopropane-1-carboxylate; L-Homocystine; Thiocysteine; Dehydroalanine; L-Cystathionine; (S)-2-Aminobutanoate; L-Methionine S-oxide; 4-Phospho-L-aspartate; 5-Methylthio-D-ribose; N-Formylmethionine; 3-Phosphonooxypyruvate; S-Inosyl-L-homocysteine; S-Ribosyl-L-homocysteine; S-Methyl-5-thio-D-ribose 1-phosphate; S-Methyl-5-thio-D-ribulose 1-phosphate; Nicotianamine; Aminoacyl-L-methionine; S-Glutathionyl-L-cysteine; 3-Sulfinylpyruvate; 3-Sulfopyruvate; 3-Mercaptolactate; S-Sulfo-L-cysteine; Ethylene; 3-(Methylthio)propanoate; Sulfur dioxide; 1-Deoxy-D-xylulose 5-phosphate; HSO3-; (S)-3-Sulfolactate; (2R)-3-Sulfolactate; 1,2-Dihydroxy-5-(methylthio)pent-1-en-3-one; 2,3-Diketo-5-methylthiopentyl-1-phosphate; 2-Hydroxy-3-keto-5-methylthiopentenyl-1-phosphate; N-Acyl-L-homoserine lactone; 5'-S-Methyl-5'-thioinosine; gamma-L-Glutamyl-L-2-aminobutyrate; Ophthalmate; S-Methyl-1-thio-D-xylulose 5-phosphate

This pathway is Cysteine and methionine metabolism - Actinia tenebrosa (Australian red waratah sea anemone).
KEGG pathway aten00270
Class: Metabolism > Amino acid metabolism

Cysteine and methionine are sulfur-containing amino acids. Cysteine is synthesized from serine through different pathways in different organism groups. In bacteria and plants, cysteine is converted from serine (via acetylserine) by transfer of hydrogen sulfide. In animals, methionine-derived homocysteine is used as sulfur source and its condensation product with serine (cystathionine) is converted to cysteine. Cysteine is metabolized to pyruvate in multiple routes. Methionine is an essential amino acid, which animals cannot synthesize. In bacteria and plants, methionine is synthesized from aspartate. S-Adenosylmethionine (SAM), synthesized from methionine and ATP, is a methyl group donor in many important transfer reactions including DNA methylation for regulation of gene expression. SAM may also be used to regenerate methionine in the methionine salvage pathway.

[Modules complete in this genome]
  Methionine degradation (M00035)
  Cysteine biosynthesis, homocysteine + serine => cysteine (M00338)

[Related pathways]
  Glycolysis / Gluconeogenesis; Alanine, aspartate and glutamate metabolism; Glycine, serine and threonine metabolism; Valine, leucine and isoleucine biosynthesis; Taurine and hypotaurine metabolism; Glutathione metabolism; Pyruvate metabolism; Propanoate metabolism; Pantothenate and CoA biosynthesis; Terpenoid backbone biosynthesis; Sulfur metabolism
